# Pyruvate metabolism - Methanococcoides burtonii
KEGG pathway mbu00620
Organism: Methanococcoides burtonii (Prokaryotes > Archaea > Methanobacteriota > Methanococcoides)
Derived from the reference map by orthology, which does not show that the pathway is active here.
Class: Metabolism > Carbohydrate metabolism

## Reactions
- Pyruvate <=> Acetyl-CoA. 2 Reduced ferredoxin + Acetyl-CoA + CO2 + 2 H+ <=> 2 Oxidized ferredoxin + Pyruvate + CoA (R01196, EC 1.2.7.1, 1.2.7.11). Catalysed by pyruvate ferredoxin oxidoreductase alpha subunit: porA (Mbur_2157); pyruvate ferredoxin oxidoreductase beta subunit: Mbur_2158; pyruvate ferredoxin oxidoreductase delta subunit: Mbur_2156; pyruvate ferredoxin oxidoreductase gamma subunit: Mbur_2155; 2-oxoglutarate/2-oxoacid ferredoxin oxidoreductase subunit alpha: Mbur_0890; 2-oxoglutarate/2-oxoacid ferredoxin oxidoreductase subunit beta: Mbur_0889.
- Pyruvate <=> Phosphoenolpyruvate. ATP + Pyruvate + Orthophosphate <=> AMP + Phosphoenolpyruvate + Diphosphate (R00206, EC 2.7.9.1). Catalysed by pyruvate, orthophosphate dikinase: Mbur_0966.
- Pyruvate <=> Phosphoenolpyruvate. ATP + Pyruvate + H2O <=> AMP + Phosphoenolpyruvate + Orthophosphate (R00199, EC 2.7.9.2). Catalysed by pyruvate, water dikinase: Mbur_0799.
- Phosphoenolpyruvate => Pyruvate. ATP + Pyruvate <=> ADP + Phosphoenolpyruvate (R00200, EC 2.7.1.40). Catalysed by pyruvate kinase: Mbur_0469.
- Acetyl phosphate => Acetate. Acetyl phosphate + H2O <=> Acetate + Orthophosphate (R00317, EC 3.6.1.7). Catalysed by acylphosphatase: acyP (Mbur_1323).
- Acetate <=> Acetyl-CoA. ATP + Acetate + CoA <=> ADP + Acetyl-CoA + Orthophosphate (R00229, EC 6.2.1.13). Catalysed by acetate---CoA ligase (ADP-forming): Mbur_1347.
- Acetate <=> Acetyl adenylate. ATP + Acetate <=> Diphosphate + Acetyl adenylate (R00316, EC 6.2.1.1). Catalysed by acetyl-CoA synthetase: Mbur_0608, Mbur_0999, Mbur_1137.
- Acetyl adenylate <=> Acetyl-CoA. Acetyl adenylate + CoA <=> AMP + Acetyl-CoA (R00236, EC 6.2.1.1). Catalysed by acetyl-CoA synthetase: Mbur_0608, Mbur_0999, Mbur_1137.
- Acetyl-CoA => Acetoacetyl-CoA. 2 Acetyl-CoA <=> CoA + Acetoacetyl-CoA (R00238, EC 2.3.1.9). Catalysed by acetyl-CoA C-acetyltransferase: Mbur_1933.
- Acetyl-CoA => (R)-2-Hydroxybutane-1,2,4-tricarboxylate. Acetyl-CoA + H2O + 2-Oxoglutarate <=> (R)-2-Hydroxybutane-1,2,4-tricarboxylate + CoA (R00271, EC 2.3.3.14). Catalysed by methanogen homocitrate synthase: cimA (Mbur_0854).
- Pyruvate => Oxaloacetate. ATP + Pyruvate + HCO3- <=> ADP + Orthophosphate + Oxaloacetate (R00344, EC 6.4.1.1). Catalysed by pyruvate carboxylase subunit A: Mbur_2426; pyruvate carboxylase subunit B: Mbur_2425.
- Acetyl-CoA => alpha-Isopropylmalate. alpha-Isopropylmalate + CoA <=> Acetyl-CoA + 3-Methyl-2-oxobutanoic acid + H2O (R01213, EC 2.3.3.13). Catalysed by 2-isopropylmalate synthase: Mbur_1781.
- Phosphoenolpyruvate => Pyruvate. Nucleoside triphosphate + Pyruvate <=> NDP + Phosphoenolpyruvate (R02320, EC 2.7.1.40). Catalysed by pyruvate kinase: Mbur_0469.
- (S)-Malate <=> Fumarate. (S)-Malate <=> Fumarate + H2O (R01082, EC 4.2.1.2). Catalysed by fumarate hydratase subunit alpha: Mbur_0250; fumarate hydratase subunit beta: Mbur_0251.
- (S)-Lactate <=> (R)-Lactate (R01450, EC 5.1.2.1). Catalysed by lactate racemase: Mbur_0954.
- (R)-S-Lactoylglutathione => (R)-Lactate. (R)-S-Lactoylglutathione + H2O <=> Glutathione + (R)-Lactate (R01736, EC 3.1.2.6). Catalysed by hydroxyacylglutathione hydrolase: Mbur_1777.

## Modules complete in this genome
- Pyruvate oxidation, pyruvate => acetyl-CoA (M00307)
